# Cell cycle organisation > mitosis and meiosis > sister chromatid separation > cohesin loading

Organism: Micromonas commoda
Source: MapMan bin assignment (PLAZA 5.0)

Cell cycle organisation > mitosis and meiosis > sister chromatid separation > cohesin loading > SCC2-SCC4 adherin complex (2):
MCO01G540 MCO15G146

Identifier: 13.3.4.2
Parent bin: Cell cycle organisation > mitosis and meiosis > sister chromatid separation
Child terms with annotated genes: Cell cycle organisation > mitosis and meiosis > sister chromatid separation > cohesin loading > SCC2-SCC4 adherin complex (2)
